Photosynthesis > calvin cycle > ribulose-1,5-bisphosphat carboxylase/oxygenase (RuBisCo) activity > RuBisCo heterodimer
Erigeron canadensis, MapMan bin assignment (PLAZA 5.0)

Identifier: 1.2.1.1
Parent bin: Photosynthesis > calvin cycle > ribulose-1,5-bisphosphat carboxylase/oxygenase (RuBisCo) activity
Child terms with annotated genes: Photosynthesis > calvin cycle > ribulose-1,5-bisphosphat carboxylase/oxygenase (RuBisCo) activity > RuBisCo heterodimer > large subunit (4); Photosynthesis > calvin cycle > ribulose-1,5-bisphosphat carboxylase/oxygenase (RuBisCo) activity > RuBisCo heterodimer > small subunit (4)

Photosynthesis > calvin cycle > ribulose-1,5-bisphosphat carboxylase/oxygenase (RuBisCo) activity > RuBisCo heterodimer > large subunit (4):
ECA236G4871, ECA077G0002, ECA074G0012, ECA054G0004

Photosynthesis > calvin cycle > ribulose-1,5-bisphosphat carboxylase/oxygenase (RuBisCo) activity > RuBisCo heterodimer > small subunit (4):
- ECA232G3191
- ECA234G0910
- ECA238G1660
- ECA238G4712
